CDP-diacylglycerol biosynthesis in Asticcacaulis benevestitus DSM 16100 = ATCC BAA-896

Class: Phospholipid metabolism. Proteins placed by automatic annotation (unreviewed entries).

Sub-pathway: CDP-diacylglycerol from sn-glycerol 3-phosphate
Step 3 of 3: phosphatidate cytidylyltransferase (EC 2.7.7.41). Genes: ABENE_06740 (V4PH33)
  a 1,2-diacyl-sn-glycero-3-phosphate + CTP + H(+) = a CDP-1,2-diacyl-sn-glycerol + diphosphate [RHEA:16229]
